Glyoxylate and dicarboxylate metabolism in Rickettsia philipii (strain 364D)
Subsystem of Path2Models BMID000000140990, a genome-scale metabolic model of Rickettsia philipii (strain 364D). It holds 8 reactions and 7 genes.
The model assigns no subsystems; reactions are grouped by the KEGG pathway of their KEGG reaction, so a group may be only a fragment of its pathway. Arrows are two-way because the pipeline did not curate directions.

- H2O + cis-aconitate(3-) ⇌ isocitrate(3-) in the intracellular. isocitrate hydro-lyase (cis-aconitate-forming) (EC 4.2.1.3), encoded by RSA_06780. KEGG R01900.
- H2O + cis-aconitate(3-) ⇌ citrate in the intracellular. citrate hydro-lyase (cis-aconitate-forming) (EC 4.2.1.3, 4.2.1.4), encoded by RSA_06780. KEGG R01325.
- H2O + acetyl-CoA(4-) + oxaloacetate ⇌ H(+) + CoA + citrate in the intracellular. acetyl-CoA:oxaloacetate C-acetyltransferase (thioester-hydrolysing) (EC 2.3.3.1, 2.3.3.3, 4.1.3.7), encoded by RSA_07210. KEGG R00351.
- H(+) + NADH(2-) + oxaloacetate ⇌ NAD(+) + (S)-malate in the intracellular. (S)-malate:NAD+ oxidoreductase (EC 1.1.1.299, 1.1.1.37, 1.1.1.38), encoded by RSA_02890. KEGG R00342.
- H(+) + L-glutamine zwitterion + ADP + phosphate ⇌ NH4(+) + ATP + L-glutamate in the intracellular. L-Glutamate:ammonia ligase (ADP-forming) (EC 6.3.1.2), encoded by RSA_03725. KEGG R00253.
- H(+) + (S)-methylmalonyl-CoA(5-) + ADP + phosphate ⇌ ATP + bicarbonate + propionyl-CoA(4-) in the intracellular. Propanoyl-CoA:carbon-dioxide ligase (ADP-forming) (EC 6.4.1.3), encoded by RSA_05295 or RSA_05300. KEGG R01859.
- (6R)-5,10-methylenetetrahydrofolate + H2O + glycine ⇌ L-serine + (6S)-5,6,7,8-tetrahydrofolate in the intracellular. 5,10-Methylenetetrahydrofolate:glycine hydroxymethyltransferase (EC 2.1.2.1), encoded by RSA_06345. KEGG R00945.
- L-serine + glyoxylate ⇌ glycine + 3-hydroxypyruvate in the intracellular. L-Serine:glyoxylate aminotransferase (EC 2.6.1.45), encoded by RSA_06345. KEGG R00588.